Valine, leucine, and isoleucine metabolism in Streptomyces olivochromogenes DSM 40451
Subsystem of EMBL GEMs Streptomyces olivochromogenes DSM 40451, a genome-scale metabolic model of Streptomyces olivochromogenes DSM 40451. It holds 20 reactions and 19 genes.
The model file names no subsystems; reactions are grouped by the subsystem or pathway that their identifiers have in BiGG, VMH, KEGG or MetaCyc, so a group may be only a fragment of its pathway.

1. 3-hydroxyisobutyryl-CoA hydrolase, EC 3.1.2.4
   H2O + (S)-3-Hydroxyisobutyryl-CoA -> CoA + H+ + 3-Hydroxy-2-methylpropanoate  (cytosol)
   Genes: WP_067375359.1

2. 3-hydroxyisobutyrate dehydrogenase, EC 1.1.1.35
   NAD+ + 3-Hydroxy-2-methylpropanoate -> H+ + NADH + (S)-Methylmalonate semialdehyde  (cytosol)
   Genes: WP_067385174.1

3. Acetolactate synthase, EC 2.2.1.6
   H+ + 2 Pyruvate -> (S)-2-Acetolactate + CO2  (cytosol)
   Genes: (WP_054234575.1 and WP_067361995.1) or (WP_054234575.1 and WP_067370907.1)

4. Ketol-acid reductoisomerase (2,3-dihydroxy-3-methylbutanoate), EC 1.1.1.86
   (R)-2,3-Dihydroxy-3-methylbutanoate + NADP+ <-> (S)-2-Acetolactate + H+ + NADPH  (cytosol)
   Genes: WP_067370909.1

5. Acyl CoA dehydrogenase  isobutyryl CoA, EC 1.3.99.2
   O2 + 2 Isobutyryl-CoA -> 2 H2O + 2 2-Methylprop-2-enoyl-CoA  (cytosol)
   Genes: WP_067373174.1 or WP_067381127.1

6. Dihydroxy-acid dehydratase (2,3-dihydroxy-3-methylbutanoate), EC 4.2.1.9
   (R)-2,3-Dihydroxy-3-methylbutanoate -> 3-Methyl-2-oxobutanoate + H2O  (cytosol)
   Genes: WP_067364347.1 or WP_067373604.1

7. 2-isopropylmalate synthase, EC 2.3.3.13
   3-Methyl-2-oxobutanoate + Acetyl-CoA + H2O -> 3-Carboxy-3-hydroxy-4-methylpentanoate + CoA + H+  (cytosol)
   Genes: WP_067369872.1 or WP_067371367.1

8. 2-isopropylmalate hydratase, EC 4.2.1.33
   2-Isopropylmaleate + H2O <-> 3-Carboxy-3-hydroxy-4-methylpentanoate  (cytosol)
   Genes: WP_067371007.1 and WP_067371009.1

9. Valine dehydrogenase, EC 1.4.1.23, 1.4.1.9
   H2O + NAD+ + L-Valine <-> 3-Methyl-2-oxobutanoate + H+ + NADH + Ammonium  (cytosol)
   Genes: WP_067377103.1

10. Valine transaminase, EC 2.6.1.6
   2-Oxoglutarate + L-Valine <-> 3-Methyl-2-oxobutanoate + L-Glutamate  (cytosol)
   Genes: WP_067365831.1 or WP_067370938.1

11. Isoleucine transaminase, EC 2.6.1.42
   2-Oxoglutarate + L-Isoleucine <-> (S)-3-Methyl-2-oxopentanoate + L-Glutamate  (cytosol)
   Genes: WP_067365831.1 or WP_067370938.1

12. Leucine transaminase, EC 2.6.1.67
   2-Oxoglutarate + L-Leucine <-> 4-Methyl-2-oxopentanoate + L-Glutamate  (cytosol)
   Genes: WP_067365831.1 or WP_067370938.1

13. L leucine dehydrogenase, EC 1.4.1.9
   H2O + L-Leucine + NAD+ <-> 4-Methyl-2-oxopentanoate + H+ + NADH + Ammonium  (cytosol)
   Genes: WP_067377103.1

14. 3-isopropylmalate dehydrogenase, EC 1.1.1.85
   3-Carboxy-2-hydroxy-4-methylpentanoate + NAD+ -> 3-Carboxy-4-methyl-2-oxopentanoate + H+ + NADH  (cytosol)
   Genes: WP_054234560.1

15. 2-Oxo-4-methyl-3-carboxypentanoate decarboxylation, EC 1.1.1.85
   3-Carboxy-4-methyl-2-oxopentanoate + H+ -> 4-Methyl-2-oxopentanoate + CO2  (cytosol)
   Genes: none (spontaneous)

16. 3-isopropylmalate dehydratase, EC 4.2.1.33
   3-Carboxy-2-hydroxy-4-methylpentanoate <-> 2-Isopropylmaleate + H2O  (cytosol)
   Genes: WP_067371007.1 and WP_067371009.1

17. L-threonine deaminase, EC 4.3.1.19
   L-Threonine -> 2-Oxobutanoate + Ammonium  (cytosol)
   Genes: WP_067368086.1

18. 2-aceto-2-hydroxybutanoate synthase, EC 2.2.1.6
   2-Oxobutanoate + H+ + Pyruvate -> (S)-2-Aceto-2-hydroxybutanoate + CO2  (cytosol)

19. Ketol-acid reductoisomerase (2-Acetolactate), EC 1.1.1.86
   (S)-2-Aceto-2-hydroxybutanoate + H+ + NADPH <-> (R)-2,3-Dihydroxy-3-methylpentanoate + NADP+  (cytosol)
   Genes: WP_067370909.1

20. Dihydroxy-acid dehydratase (2,3-dihydroxy-3-methylpentanoate), EC 4.2.1.9
   (R)-2,3-Dihydroxy-3-methylpentanoate -> (S)-3-Methyl-2-oxopentanoate + H2O  (cytosol)
   Genes: WP_067364347.1 or WP_067373604.1